# Enoyl-CoA hydratase, mitochondrial (CG6543, isoform A, Echs1, UniProt Q7JR58)

Organism: Drosophila melanogaster
EC: 4.2.1.17
Copies in the complex: 6

## Reactions catalysed
3-Hydroxyhexadecanoyl-CoA <=> (2E)-Hexadecenoyl-CoA + Water
3-Hydroxytetradecanoyl-CoA <=> (2E)-Tetradecenoyl-CoA + Water
3-Hydroxydecanoyl-CoA <=> (2E)-Decenoyl-CoA + Water
3-Hydroxyoctanoyl-CoA <=> (2E)-Octenoyl-CoA + Water
3-Hydroxyhexanoyl-CoA <=> (2E)-Hexenoyl-CoA + Water
3-Hydroxybutyryl-CoA <=> Crotonoyl-CoA + Water
3-Hydroxydodecanoyl-CoA => (2E)-Tetradecenoyl-CoA + Water
3-Hydroxypropionyl-CoA <=> Acrylyl-CoA + Water
3-Hydroxydodecanoyl-CoA <=> (2E)-Dodecenoyl-CoA + Water
(2E)-Octadecenoyl-CoA + Water => (S)-Hydroxyoctadecanoyl-CoA